Organism: Magnolia biondii
Source: MapMan bin assignment (PLAZA 5.0)

Genes assigned to this bin (1):
- MBI16_g28726_MAGBIO

MapMan bin: Nucleotide metabolism > purines > catabolism > 5'-nucleotidase
Identifier: 6.1.5.1
Parent bin: Nucleotide metabolism > purines > catabolism
